Tetrahydrofolate interconversion in Propionibacterium cyclohexanicum

Class: One-carbon metabolism. Proteins placed by automatic annotation (unreviewed entries).

Member: glycine hydroxymethyltransferase (EC 2.1.2.1). Genes: glyA (SAMN05443377_11645, A0A1H9SVT2)
  (6R)-5,10-methylene-5,6,7,8-tetrahydrofolate + glycine + H2O = (6S)-5,6,7,8-tetrahydrofolate + L-serine [RHEA:15481]
Member: methylenetetrahydrofolate reductase (NADH) (EC 1.5.1.54); methylenetetrahydrofolate reductase [NAD(P)H] (EC 1.5.1.20). Genes: SAMN05443377_10171 (A0A1H9PIT9)
  (6S)-5-methyl-5,6,7,8-tetrahydrofolate + NAD(+) = (6R)-5,10-methylene-5,6,7,8-tetrahydrofolate + NADH + H(+) [RHEA:19821]
Member: formate--tetrahydrofolate ligase (EC 6.3.4.3). Genes: fhs (SAMN05443377_11943, A0A1H9T705)
  (6S)-5,6,7,8-tetrahydrofolate + formate + ATP = (6R)-10-formyltetrahydrofolate + ADP + phosphate [RHEA:20221]
Member: methylenetetrahydrofolate dehydrogenase (NADP(+)) (EC 1.5.1.5); methenyltetrahydrofolate cyclohydrolase (EC 3.5.4.9). Genes: folD (SAMN05443377_103116, A0A1H9QHM7)
  (6R)-5,10-methylene-5,6,7,8-tetrahydrofolate + NADP(+) = (6R)-5,10-methenyltetrahydrofolate + NADPH [RHEA:22812]
  (6R)-5,10-methenyltetrahydrofolate + H2O = (6R)-10-formyltetrahydrofolate + H(+) [RHEA:23700]
